Propanoate metabolism - Aggregatibacter aphrophilus W10433
KEGG pathway aaz00640
Organism: Aggregatibacter aphrophilus W10433 (Prokaryotes > Bacteria > other Gammaproteobacteria > Aggregatibacter)
The steps and any description are KEGG's general ones. This genome's genes are matched to them by orthology.
Class: Metabolism > Carbohydrate metabolism

Reactions:
- Propanoyl phosphate <=> Propanoyl-CoA. Propanoyl-CoA + Orthophosphate <=> Propanoyl phosphate + CoA (R00921, EC 2.3.1.8). Catalysed by phosphate acetyltransferase: ADJ80_08805.
- 2-Oxobutanoate <=> Propanoyl-CoA. 2-Oxobutanoate + CoA <=> Propanoyl-CoA + Formate (R06987, EC 2.3.1.54). Catalysed by formate C-acetyltransferase: ADJ80_05105.
- Enzyme N6-(dihydrolipoyl)lysine => Enzyme N6-(lipoyl)lysine. Enzyme N6-(dihydrolipoyl)lysine + NAD+ <=> Enzyme N6-(lipoyl)lysine + NADH + H+ (R07618, EC 1.8.1.4). Catalysed by dihydrolipoyl dehydrogenase: ADJ80_07520.
- Propanoate <=> Propanoyl phosphate. ATP + Propanoate <=> ADP + Propanoyl phosphate (R01353, EC 2.7.2.1). Catalysed by acetate kinase: ADJ80_08800.
- Acetyl-CoA => Malonyl-CoA. ATP + Acetyl-CoA + HCO3- <=> ADP + Orthophosphate + Malonyl-CoA (R00742, EC 6.4.1.2). Catalysed by acetyl-CoA carboxylase, biotin carboxylase subunit: ADJ80_05020; acetyl-CoA carboxylase carboxyl transferase subunit alpha: ADJ80_06845; acetyl-CoA carboxylase carboxyl transferase subunit beta: ADJ80_07865; acetyl-CoA carboxylase biotin carboxyl carrier protein: ADJ80_05015.
- Succinate <=> Succinyl-CoA. ATP + Succinate + CoA <=> ADP + Orthophosphate + Succinyl-CoA (R00405, EC 6.2.1.5). Catalysed by succinyl-CoA synthetase alpha subunit: ADJ80_06755; succinyl-CoA synthetase beta subunit: sucC (ADJ80_06750).
- Glycerone phosphate => Methylglyoxal. Glycerone phosphate <=> Methylglyoxal + Orthophosphate (R01016, EC 4.2.3.3). Catalysed by methylglyoxal synthase: ADJ80_06525.
- Propane-1,2-diol <=> (S)-Lactaldehyde. Propane-1,2-diol + NAD+ <=> (S)-Lactaldehyde + NADH + H+ (R02257, EC 1.1.1.77). Catalysed by lactaldehyde reductase: ADJ80_04660.
